AGORA2 Obesumbacterium proteus DSM 2777, a genome-scale metabolic model of Obesumbacterium proteus DSM 2777: subsystems with one or two reactions
Reactions are grouped by the subsystem they have in other AGORA2 strains.

Benzoate degradation
- 2-Hydroxymuconate ⇌ 4-Oxalocrotonate in the cytoplasm. 4-oxalocrotonate tautomerase (EC 5.3.2.6), encoded by DSM2777_RS04260.
- 5-Oxo-4,5-dihydrofuran-2-acetate + H2O → 3-Oxoadipate + H+ in the cytoplasm. 3-oxoadipate enol-lactone hydrolase (EC 3.1.1.24), encoded by DSM2777_RS15870.

Carbon fixation pathways in prokaryotes
- 3-hydroxypropanoyl-CoA(4-) ⇌ H2O + acryloyl-CoA(4-) in the cytoplasm. 3-Hydroxypropionyl-CoA hydro-lyase, encoded by DSM2777_RS18400 or DSM2777_RS01870.

Aminobenzoate degradation
- 4-nitrophenyl phosphate(2-) + H2O → H+ + phosphate + 4-Hydroxynitrobenzene, p-Nitrophenol in the cytoplasm. 4-Nitrophenyl phosphate phosphohydrolase (EC 3.1.3.1, 3.1.3.2, 3.1.3.41), encoded by DSM2777_RS21540.

Ascorbate and aldarate metabolism
- L-ascorbate-6-phosphate + H2O → 3-keto-L-gulonate-6-phosphate + H+ in the cytoplasm. L-ascorbate 6-phosphate lactonase (EC 3.1.1.-), encoded by DSM2777_RS04745.

Nucleotide sugar metabolism
- dTTP + D-Glucose 1-phosphate + H+ → dTDP-glucose(2-) + Diphosphate in the cytoplasm. Glucose-1-Phosphate Thymidylyltransferase (EC 2.7.7.24), encoded by DSM2777_RS02280.
- dTDP-glucose(2-) → dTDP-4-dehydro-6-deoxy-alpha-D-glucose(2-) + H2O in the cytoplasm. DTDPglucose 4, 6-Dehydratase (EC 4.2.1.46), encoded by DSM2777_RS02285.

tRNA Charging
- L-Glutamyl-tRNA(Glu) + H+ + NADPH → L-Glutamate 1-semialdehyde + NADP+ + tRNA (Glu) in the cytoplasm. glutamyl-tRNA reductase (EC 1.2.1.70), encoded by DSM2777_RS09605.
- ATP + L-glutamate + tRNA (Glu) → AMP + L-Glutamyl-tRNA(Glu) + Diphosphate in the cytoplasm. Glutamyl-tRNA synthetase (EC 6.1.1.17), encoded by DSM2777_RS12585.

Tetrahydrobiopterin metabolism
- GTP + H2O → 7,8-dihydroneopterin 3-triphosphate(4-) + Formate + H+ in the cytoplasm. GTP Cyclohydrolase I (EC 3.5.4.16), encoded by DSM2777_RS12745 or DSM2777_RS00440.

Miscellaneous
- CO2 + H2O ⇌ H+ + Bicarbonate in the cytoplasm. Carboxylic Acid Dissociation (EC 4.2.1.1), encoded by DSM2777_RS07420 or DSM2777_RS16125.

Drug metabolism
- ATP [cytoplasm] + H2O [cytoplasm] + potassium [periplasm] → ADP [cytoplasm] + H+ [periplasm] + potassium [cytoplasm] + phosphate [cytoplasm]. H+/K+ Gastric/Non-Gastric P-ATPase And ABC ATPase, periplasmatic (EC 3.6.3.10, 3.6.3.12), no gene assigned.
- 2 H+ [periplasm] + NADH [cytoplasm] + NADP+ [cytoplasm] → 2 H+ [cytoplasm] + NAD+ [cytoplasm] + NADPH [cytoplasm]. NAD(P) transhydrogenase, periplasmatic (EC 1.6.1.1), no gene assigned.

Squalene and cholesterol synthesis
- Isopentenyl diphosphate ⇌ Dimethylallyl diphosphate in the cytoplasm. Isopentenyl-Diphosphate D-Isomerase (EC 5.3.3.2), encoded by DSM2777_RS04135.

Oxidative phosphorylation
- H2O + Diphosphate → H+ + 2 phosphate in the cytoplasm. Inorganic Diphosphatase (EC 3.6.1.1), encoded by DSM2777_RS22980.

Lipoate metabolism
- ATP + Lipoate ⇌ lipoyl-AMP(1-) + Diphosphate in the cytoplasm. RE1944 (EC 2.3.1.65), encoded by DSM2777_RS16815.

Selenoamino acid metabolism
- ATP + H2O + Selenide → AMP + phosphate + Selenophosphate in the cytoplasm. Selenophosphate Synthase (EC 2.7.9.3), encoded by DSM2777_RS10115.